Organism: Edwardsiella tarda ATCC 23685
Category: Metabolic
Propagated by homology from PW002057

Description
The degradation of propanoyl-CoA starts with propanoyl-CoA undergoing a decarboxylase reaction by reacting with hydrogen carbonate and ATP resulting in the release of a phosphate, an ADP, a hydrogen ion and an S-methylmalonyl-CoA. This compound in turn reacts through an epimerase reaction resulting in the release of a R-methylmalonyl-CoA. This compound in turn can undergo a reversible reaction through a methylmalonyl-CoA mutase resulting in the release of a succinyl-CoA. This compound can be converted back to R-methylmalonyl-CoA through a methylmalonyl-CoA mutase. Methylmalonyl-CoA can then be converted into propanoyl-CoA through a methylmalonyl CoA decarboxylase . This compound in turn reacts with a succinate through a propionyl-CoA succinate CoA transferase resulting in the release of a propanoate and a succinyl-CoA.

Proteins
Molybdopterin molybdenumtransferase

Genes in the diagram
EDWATA_01527, EDWATA_03142, EDWATA_01284

Compounds and other labels in the diagram
Adenosylcobalamin; Propionic acid; Propionyl-CoA; Protein; R-Methylmalonyl-CoA; S-Methylmalonyl-CoA; Succinic acid; Succinyl-CoA

Pathway: Propanoyl-CoA Degradation (PW501339)